(R)-pantothenate biosynthesis in Sulfurimonas lithotrophica

Class: Cofactor biosynthesis. Proteins placed by automatic annotation (unreviewed entries).

Sub-pathway: (R)-pantoate from 3-methyl-2-oxobutanoate
Step 1 of 2: 3-methyl-2-oxobutanoate hydroxymethyltransferase (EC 2.1.2.11). Genes: panB (FJR48_01865, A0A5P8NYN2)
  (6R)-5,10-methylene-5,6,7,8-tetrahydrofolate + 3-methyl-2-oxobutanoate + H2O = 2-dehydropantoate + (6S)-5,6,7,8-tetrahydrofolate [RHEA:11824]

Sub-pathway: beta-alanine from L-aspartate
Step 1 of 1: aspartate 1-decarboxylase (EC 4.1.1.11). Genes: panD (FJR48_01500, A0A5P8NYG3)
  L-aspartate + H(+) = beta-alanine + CO2 [RHEA:19497]

Sub-pathway: (R)-pantothenate from (R)-pantoate and beta-alanine
Step 1 of 1: pantoate--beta-alanine ligase (AMP-forming) (EC 6.3.2.1). Genes: panC (FJR48_01810, A0A5P8NYM4)
  (R)-pantoate + beta-alanine + ATP = (R)-pantothenate + AMP + diphosphate + H(+) [RHEA:10912]
